Tricarboxylic acid cycle in Edaphobacter aggregans

Class: Carbohydrate metabolism. Proteins placed by automatic annotation (unreviewed entries).

Sub-pathway: isocitrate from oxaloacetate
Step 1 of 2: citrate synthase (unknown stereospecificity) (EC 2.3.3.16); citrate (Si)-synthase (EC 2.3.3.1). Genes: EDE15_1572 (A0A3R9NXJ8)
  oxaloacetate + acetyl-CoA + H2O = citrate + CoA + H(+) [RHEA:16845]
Step 2 of 2: aconitate hydratase (EC 4.2.1.3). Genes: EDE15_2751 (A0A3R9NXW3)
  citrate = D-threo-isocitrate [RHEA:10336]

Sub-pathway: succinate from succinyl-CoA (ligase route)
Step 1 of 1: succinate--CoA ligase (ADP-forming) (EC 6.2.1.5); succinate--CoA ligase (GDP-forming) (EC 6.2.1.4). Genes: sucD (EDE15_1847, A0A428MH91), sucC (EDE15_1848, A0A428MHG0)
  succinate + ATP + CoA = succinyl-CoA + ADP + phosphate [RHEA:17661]
  GTP + succinate + CoA = succinyl-CoA + GDP + phosphate [RHEA:22120]
